Organism: Dioscorea dumetorum
Source: MapMan bin assignment (PLAZA 5.0)

Genes assigned to this bin (1):
- DDU444G0099

MapMan bin: RNA processing > pre-mRNA splicing > U1/U2/U4/U5-associated Sm accessory ribonucleoprotein complex > component Sm-B
Identifier: 16.2.2.1
Parent bin: RNA processing > pre-mRNA splicing > U1/U2/U4/U5-associated Sm accessory ribonucleoprotein complex
